A KEGG organism pathway
Organism: Pseudomonas solani Sm006 (Prokaryotes > Bacteria > other Gammaproteobacteria > Pseudomonas)
Genes are placed on KEGG's reference pathway by orthology. The organism may not use every step.

Interactions and regulation (reference wiring, genes placed by orthology)
- The complex of chpC + pilI + pilJ + PSm6_24480 [chpA] activates pilH and pilG by phosphorylation.
- pilG activates cyaB.
- cyaB is linked to vfr/PSm6_18490 [crp] via 3',5'-Cyclic AMP.
- vfr/PSm6_18490 [crp] represses expression of fleQ.
- pilH inhibits cyaB.
- PSm6_58450 [sagS] activates PSm6_42320 [hptB] by phosphorylation.
- PSm6_42320 [hptB] activates PSm6_42310 [hsbR] by phosphorylation.
- PSm6_42310 [hsbR] inhibits PSm6_42300 [hsbA] by phosphorylation.
- PSm6_42300 [hsbA] inhibits flgM.
- flgM inhibits fliA.
- PSm6_60120 [two-component system, sensor histidine kinase] activates PSm6_42320 [hptB] by phosphorylation.
- ercS' activates PSm6_42320 [hptB] by phosphorylation.
- ladS/PSm6_00630 [ladS] activates gacS.
- gacS activates eraR/gacA by phosphorylation.
- csrA_1 group (csrA_1, csrA_2, csrA_3, PSm6_12970 [csrA], PSm6_56910 [csrA]) represses expression of ppkA group (ppkA, pppA, icmF1, fha1, hcp1, clpV1, PSm6_52690 [impM], PSm6_18080 [impL], PSm6_38370 [impL], PSm6_18180 [impJ], PSm6_52720 [impJ], PSm6_52750 [impA], PSm6_18200 [impB], PSm6_52760 [impB], PSm6_18190 [impC], PSm6_52770 [impC], PSm6_18150 [hcp], PSm6_18050 [impH], PSm6_52840 [impH], PSm6_18140 [vasG]) and algA.
- csrA_1 group indirectly inhibits PSm6_33580 [sadC]/PSm6_34930 [sadC].
- The complex of wspA + wspD/PSm6_08140 [wspB] + PSm6_08110 [wspE] activates wspR and cheB3 by phosphorylation.
- cheB3 inhibits wspA.
- PSm6_13790 [retS] inhibits gacS.
- 3',5'-Cyclic diGMP activates PSm6_09940 [alg44] and fimX.
- 3',5'-Cyclic diGMP inhibits fleQ.
- 3',5'-Cyclic diGMP is linked to PSm6_06480 [fimW]/PSm6_14750 [fimW] (relation type not given).
- fleQ represses expression of algA.

Genes
- csrA_1 (PSm6_00510): carbon storage regulator [K03563]
- PSm6_00630: two-component system, sensor histidine kinase LadS [K20971]
- eraR (PSm6_03000): DNA-binding response regulator [K07689]
- ercS' (PSm6_03110): hybrid sensor histidine kinase/response regulator [K20975; EC 2.7.13.3]
- csrA_2 (PSm6_03540): carbon storage regulator [K03563]
- PSm6_06480: cyclic-di-GMP-binding protein [K23127]
- gacS (PSm6_06800): histidine kinase [K07678; EC 2.7.13.3]
- wspR (PSm6_08090): diguanylate cyclase response regulator [K11444; EC 2.7.7.65]
- cheB3 (PSm6_08100): chemotaxis response regulator protein-glutamate methylesterase of group 3 operon [K13491; EC 3.1.1.61]
- PSm6_08110: two-component system, chemotaxis family, sensor histidine kinase and response regulator WspE [K13490]
- wspD (PSm6_08120): chemotaxis protein CheW [K13489]
- PSm6_08140: chemotaxis-related protein WspB [K13488]
- wspA (PSm6_08150): chemotaxis transducer [K13487]
- PSm6_09940: hemolysin D [K19291; EC 2.4.1.33]
- algA (PSm6_10030): alginate biosynthesis protein AlgA [K16011; EC 2.7.7.13, 5.3.1.8]
- PSm6_12970: carbon storage regulator [K03563]
- PSm6_13790: two-component system, sensor histidine kinase RetS [K20972]
- PSm6_14750: cyclic-di-GMP-binding protein [K23127]
- fimX (PSm6_14760): protein FimX [K21025]
- cpdA (PSm6_14860): 3',5'-cyclic adenosine monophosphate phosphodiesterase CpdA [K03651; EC 3.1.4.53]
- PSm6_18050: type VI secretion system protein ImpH [K11895]
- PSm6_18080: type VI secretion system protein ImpL [K11891]
- PSm6_18140: type VI secretion system protein VasG [K11907]
- PSm6_18150: type VI secretion system secreted protein Hcp [K11903]
- PSm6_18180: type VI secretion system protein ImpJ [K11893]
- PSm6_18190: type VI secretion system protein ImpC [K11900]
- PSm6_18200: type VI secretion system protein ImpB [K11901]
- PSm6_18490: CRP/FNR family transcriptional regulator, cyclic AMP receptor protein [K10914]
- pilG (PSm6_24430): protein PilG [K02657]
- pilH (PSm6_24440): protein PilH [K02658]
- pilI (PSm6_24450): protein PilI [K02659]
- pilJ (PSm6_24460): protein PilJ [K02660]
- PSm6_24480: chemosensory pili system protein ChpA (sensor histidine kinase/response regulator) [K06596]
- chpC (PSm6_24510): chemotaxis protein [K06598]
- trpE (PSm6_26730): anthranilate synthase component 1 [K01657; EC 4.1.3.27]
- trpG (PSm6_26740): glutamine amidotransferase [K01658; EC 4.1.3.27]
- vfr (PSm6_26770): cyclic AMP receptor-like protein [K10914]
- ladS (PSm6_29580): hybrid sensor histidine kinase/response regulator [K20971]
- bifA (PSm6_33210): GGDEF-domain containing protein [K21024; EC 3.1.4.52]
- PSm6_33580: hypothetical protein [K21019; EC 2.7.7.65]
- PSm6_34930: hypothetical protein [K21019; EC 2.7.7.65]
- cyaB (PSm6_37070): protein CyaB [K01768; EC 4.6.1.1]
- PSm6_38370: type VI secretion system protein ImpL [K11891]
- flgM (PSm6_41850): flagellar biosynthesis protein FlgM [K02398]
- fleQ (PSm6_42210): transcriptional regulator FleQ [K10941]
- PSm6_42300: HptB-dependent secretion and biofilm anti anti-sigma factor [K20978]
- PSm6_42310: two-component system, HptB-dependent secretion and biofilm response regulator [K20977]
- PSm6_42320: histidine phosphotransfer protein HptB [K20976]
- fliA (PSm6_42450): RNA polymerase sigma factor FliA [K02405]
- gacA (PSm6_47750): response regulator GacA [K07689]
- csrA_3 (PSm6_47790): carbon storage regulator [K03563]
- ppkA (PSm6_52670): serine/threonine protein kinase [K11912; EC 2.7.11.1]
- pppA (PSm6_52680): serine/threonine protein phosphatase [K11915; EC 3.1.3.16]
- PSm6_52690: type VI secretion system protein ImpM [K11890]
- icmF1 (PSm6_52700): type VI secretion protein IcmF [K11891]
- PSm6_52720: type VI secretion system protein ImpJ [K11893]
- fha1 (PSm6_52740): phosphopeptide-binding protein [K11913]
- PSm6_52750: type VI secretion system protein ImpA [K11902]
- PSm6_52760: type VI secretion system protein ImpB [K11901]
- PSm6_52770: type VI secretion system protein ImpC [K11900]
- hcp1 (PSm6_52780): protein hcp1 [K11903]
- PSm6_52840: type VI secretion system protein ImpH [K11895]
- clpV1 (PSm6_52850): protein ClpV1 [K11907]
- PSm6_56910: carbon storage regulator [K03563]
- PSm6_58450: hypothetical protein [K20973; EC 2.7.13.3]
- PSm6_60120: histidine kinase [K20974; EC 2.7.13.3]

Compounds on the reference map, across all species
GTP; 3',5'-Cyclic AMP; N-Butyryl-L-homoserine lactone; 2-Heptyl-3-hydroxy-quinolone; 3',5'-Cyclic diGMP; 5'-Phosphoguanylyl(3'->5')guanosine; 2-Heptyl-4(1H)-quinolone; N-3-Oxo-dodecanoyl-L-homoserine lactone

Name of this pathway: Biofilm formation - Pseudomonas aeruginosa - Pseudomonas solani Sm006
KEGG pathway psoa02025
Class: Cellular Processes > Cellular community - prokaryotes

Surface colonization and subsequent biofilm formation and development provide numerous advantages to microorganisms. The main key actors relevant in the regulation of biofilm formation by Pseudomonas aeruginosa include cAMP/Vfr signaling, quorum sensing (QS) systems, Gac/Rsm pathway, and c-di-GMP signaling. cAMP/Vfr signaling regulates the transcription of hundreds of genes encoding diverse virulence factors, including the type 2 secretion system and type 3 secretion system and their associated toxins, type IV pili, and flagella. It is demonstrated that the accumulation of cAMP inhibits the attachment phase of biofilm formation. The QS systems are arranged hierarchically with the las system positively regulating both the rhl and PQS systems. These three QS systems are involved in the regulation of virulence factor production, biofilm maturation, and motility phenotypes. GacS/GacA two-component system is promoting the expression of two small regulatory RNAs, RsmY and RsmZ, which sequester the translational repressor RsmA. Titration of RsmA induces the production of sessile and biofilm determinants, whereas free RsmA leads to a planktonic and more virulent lifestyle. c-di-GMP is a ubiquitous bacterial second messenger. Synthesis and degradation of c-di-GMP is facilitated by diguanylate cyclases (DGC) and phosphodiesterases (PDE). High intracellular levels of c-di-GMP evoke the processes leading to the production of biofilm matrix, while a decrease in its level causes an increase in cell motility and transition into the planktonic forms of growth.

Related pathways
- Quorum sensing; Flagellar assembly; Bacterial secretion system
